Amino acid metabolism
Acer truncatum, MapMan bin assignment (PLAZA 5.0)

Identifier: 4
Child terms with annotated genes: Amino acid metabolism > biosynthesis (160); Amino acid metabolism > degradation (65); Amino acid metabolism > amino acid racemization (4)

Amino acid metabolism > biosynthesis (160):
Atru.chr9.1087, Atru.chr12.12, Atru.chr3.2806, Atru.chr7.1870, Atru.chr13.2616, Atru.chr13.2521, Atru.chr12.740, Atru.chr13.1286, Atru.chr11.1029, Atru.chr8.1337, Atru.chr13.1797, Atru.chr10.1167, Atru.chr12.339, Atru.chr2.3483, Atru.chr12.1746, Atru.chr13.894, Atru.chr6.2090, Atru.chr1.1973, Atru.chr13.1304, Atru.chr3.957, Atru.chr4.2389, Atru.chr1.2774, Atru.chr7.2545, Atru.chr2.605, Atru.chr10.1677,
Atru.chr3.1592, Atru.chr2.604, Atru.chr4.1577, Atru.chr8.1532, Atru.chr6.2651, Atru.chr6.3202, Atru.chr3.3021, Atru.chr5.2583, Atru.chr4.1459, Atru.chr13.1135, Atru.chr5.3560, Atru.chr5.3082, Atru.chr7.2034_Atru.chr7.2035, Atru.chr4.2901, Atru.chr3.1618, Atru.chr3.1910, Atru.chr5.2876, Atru.chr4.3175, Atru.chr13.895, Atru.chr7.2707, Atru.chr4.2412, Atru.chr5.1411, Atru.chr9.2499, Atru.chr8.1921, Atru.chr7.1991,
Atru.chr2.3409, Atru.chr13.890, Atru.chr6.195, Atru.chr5.3210, Atru.chr2.714, Atru.chr6.3414, Atru.chr7.1992, Atru.chr3.1078, Atru.chr3.2840, Atru.chr7.1868, Atru.chr9.481, Atru.chr3.855, Atru.chr6.2807, Atru.chr3.521, Atru.chr9.1286, Atru.chr2.608, Atru.chr13.1953, Atru.chr5.290, Atru.chr3.4177, Atru.chr5.1283, Atru.chr3.4186, Atru.chr5.3061, Atru.chr5.1557, Atru.chr10.413, Atru.chr1.1452,
Atru.chr8.362, Atru.chr1.2864, Atru.chr12.1590, Atru.chr13.755, Atru.chr6.1718, Atru.chr11.1489, Atru.chr1.2329, Atru.chr10.1841, Atru.chr2.1465, Atru.chr10.147, Atru.chr13.896, Atru.chr2.341, Atru.chr3.3523, Atru.chr9.1882, Atru.chr13.753, Atru.chr4.1907, Atru.chr11.2116, Atru.chr4.367, Atru.chr1.4154, Atru.chr12.310, Atru.chr4.1774, Atru.chr10.1826, Atru.chr4.1904, Atru.chr4.649, Atru.ctg752_3.80,
Atru.chr6.2683, Atru.chr4.227, Atru.chr3.955, Atru.chr4.65, Atru.chr3.969, Atru.chr2.2483, Atru.chr6.1176, Atru.chr12.121, Atru.chr4.2395, Atru.chr8.2385, Atru.chr3.1950, Atru.chr8.2063, Atru.chr4.2370, Atru.chr11.2132, Atru.chr4.3174, Atru.chr9.579, Atru.chr2.3267, Atru.chr6.760, Atru.chr12.1330, Atru.chr4.2394, Atru.chr2.3663, Atru.chr3.966, Atru.chr3.1371, Atru.chr3.3018, Atru.chr5.2554,
Atru.chr1.241, Atru.chr5.1490, Atru.chr7.1725, Atru.chr12.48, Atru.chr8.312, Atru.chr12.891, Atru.chr13.439, Atru.chr5.2830, Atru.chr2.606, Atru.chr13.1967, Atru.chr1.240, Atru.chr3.1574, Atru.ctg752_3.3, Atru.chr3.1022, Atru.chr11.1252, Atru.chr3.3712, Atru.chr1.1491, Atru.chr11.745, Atru.chr13.2615, Atru.chr7.2145, Atru.chr1.3714, Atru.chr1.1464, Atru.chr6.2623, Atru.chr8.1955, Atru.chr2.609,
Atru.chr3.3371, Atru.chr7.1989, Atru.chr4.2371, Atru.chr11.900, Atru.chr1.3910, Atru.chr5.2198, Atru.chr5.2510, Atru.chr10.144, Atru.chr13.1009, Atru.chr5.3561

Amino acid metabolism > degradation (65):
- Atru.chr1.2460
- Atru.chr1.3720
- Atru.chr1.4039
- Atru.chr1.4044
- Atru.chr1.55
- Atru.chr10.1045
- Atru.chr10.1272
- Atru.chr10.358
- Atru.chr10.429
- Atru.chr10.805
- Atru.chr11.1849
- Atru.chr11.2279
- Atru.chr12.1544
- Atru.chr13.1645
- Atru.chr13.890
- Atru.chr13.894
- Atru.chr13.895
- Atru.chr13.896
- Atru.chr2.1381
- Atru.chr2.2344
- Atru.chr2.2402
- Atru.chr2.3238
- Atru.chr2.969
- Atru.chr3.1078
- Atru.chr3.1213
- Atru.chr3.2066
- Atru.chr3.2942
- Atru.chr3.3418
- Atru.chr3.3674
- Atru.chr3.3676
- Atru.chr3.734
- Atru.chr4.1256
- Atru.chr4.2091
- Atru.chr4.2892
- Atru.chr4.2931
- Atru.chr4.3081
- Atru.chr5.10
- Atru.chr5.1493
- Atru.chr5.1961
- Atru.chr5.205
- Atru.chr5.2198
- Atru.chr5.2684
- Atru.chr5.282
- Atru.chr5.284
- Atru.chr5.308
- Atru.chr5.864
- Atru.chr6.1245
- Atru.chr6.1310
- Atru.chr6.1316
- Atru.chr6.2880
- Atru.chr6.2882
- Atru.chr6.2883
- Atru.chr6.2944
- Atru.chr6.3469
- Atru.chr6.44
- Atru.chr7.1795
- Atru.chr7.1797
- Atru.chr7.2566
- Atru.chr8.1556
- Atru.chr8.1676
- Atru.chr8.783
- Atru.chr8.993
- Atru.chr9.1244
- Atru.chr9.1882
- Atru.chr9.2306

Amino acid metabolism > amino acid racemization (4):
Atru.chr5.1391 Atru.chr5.1392 Atru.chr9.2223 Atru.chr5.1390
